Organism: Rattus norvegicus (translated from human by orthology)

Regulation collected from pathway and interaction resources:
Phosphorylation at Ser98 by A6JJR8 [HPRD, PhosphoNetworks, PhosphoSite, phosphoELM]
Phosphorylation at Thr108 by A6JJR8 [HPRD, PhosphoNetworks, PhosphoSite, phosphoELM]
Phosphorylation at Ser192 by A6JJR8 [PhosphoNetworks, PhosphoSite]
Phosphorylation at Ser255 by A6JJR8 [PhosphoNetworks, dbPTM; PMID 12586839, 18669648]
Phosphorylation at Thr304 by Mapk14 [SIGNOR; PMID 9858528]; Mapk7 [SIGNOR; PMID 10849446]
Phosphorylation at Thr311 by Mapk14 [SIGNOR; PMID 9858528]; Mapk7 [SIGNOR; PMID 10849446]
Phosphorylation at Ser347 by Mapk7 [SIGNOR; PMID 10849446]
Phosphorylation at Ser400 by Mapk14 [SIGNOR; PMID 12586839]; Cdk5 [SIGNOR; PMID 12691662]
Phosphorylation at Ser441 by Mapk14 [SIGNOR; PMID 12586839]
Phosphorylation at Ser482 by A6JJR8 [PhosphoSite]

Target: Mef2a
Identifier: Q2MJT0
Protein name: Myocyte-specific enhancer factor 2A